Heparan sulfate biosynthesis in Dromas ardeola

Class: Glycan metabolism. Proteins placed by automatic annotation (unreviewed entries).

Member: [heparan sulfate]-glucosamine N-sulfotransferase (EC 2.8.2.8). Genes: Ndst1 (DROARD_R05892, A0A7K5XGY7)
  alpha-D-glucosaminyl-[heparan sulfate](n) + 3'-phosphoadenylyl sulfate = N-sulfo-alpha-D-glucosaminyl-[heparan sulfate](n) + adenosine 3',5'-bisphosphate + 2 H(+) [RHEA:21980]
Member: protein xylosyltransferase (EC 2.4.2.26). Genes: Xylt1 (DROARD_R02646, A0A7K5X737), Xylt2 (DROARD_R08073, A0A7K5Y3S5)
  L-seryl-[protein] + UDP-alpha-D-xylose = 3-O-(beta-D-xylosyl)-L-seryl-[protein] + UDP + H(+) [RHEA:50192]
Other members. Genes: Ndst2 (DROARD_R10557, A0A7K5X9L4), Ndst4 (DROARD_R11880, A0A7K5XCI2)
